DNA replication - Salinibacter ruber DSM 13855
KEGG pathway sru03030
Organism: Salinibacter ruber DSM 13855 (Prokaryotes > Bacteria > Rhodothermota > Salinibacter)
Projected from a reference pathway through KEGG orthologs, so not all of it need apply to this organism.
Class: Genetic Information Processing > Replication and repair

A complex network of interacting proteins and enzymes is required for DNA replication. Generally, DNA replication follows a multistep enzymatic pathway. At the DNA replication fork, a DNA helicase (DnaB or MCM complex) precedes the DNA synthetic machinery and unwinds the duplex parental DNA in cooperation with the SSB or RPA. On the leading strand, replication occurs continuously in a 5 to 3 direction, whereas on the lagging strand, DNA replication occurs discontinuously by synthesis and joining of short Okazaki fragments. In prokaryotes, the leading strand replication apparatus consists of a DNA polymerase (pol III core), a sliding clamp (beta), and a clamp loader (gamma delta complex). The DNA primase (DnaG) is needed to form RNA primers. Normally, during replication of the lagging-strand DNA template, an RNA primer is removed either by an RNase H or by the 5 to 3 exonuclease activity of DNA pol I, and the DNA ligase joins the Okazaki fragments. In eukaryotes, three DNA polymerases (alpha, delta, and epsilon) have been identified. DNA primase forms a permanent complex with DNA polymerase alpha. PCNA and RFC function as a clamp and a clamp loader. FEN 1 and RNase H1 remove the RNA from the Okazaki fragments and DNA ligase I joins the DNA.

## Genes
- SRU_1441: exonuclease family [K02342; EC 2.7.7.7]
- SRU_0950: exonuclease, putative [K02342; EC 2.7.7.7]
- SRU_0715: exonuclease, putative [K02342; EC 2.7.7.7]
- dnaE (SRU_0979): DNA polymerase III, alpha subunit [K02337; EC 2.7.7.7]
- SRU_2557: DNA polymerase III, subunits gamma and tau, putative [K02343; EC 2.7.7.7]
- SRU_0857: putative DNA polymerase III, delta' subunit [K02341; EC 2.7.7.7]
- holA (SRU_0498): DNA polymerase III, delta subunit [K02340; EC 2.7.7.7]
- dnaN (SRU_0002): DNA polymerase III, beta subunit [K02338; EC 2.7.7.7]
- SRU_0026: putative replicative DNA helicase, intein-containing [K02314; EC 5.6.2.3]
- dnaG (SRU_0970): DNA primase [K02316; EC 2.7.7.101]
- ssb (SRU_0523): single-strand binding protein [K03111]
- ssb (SRU_0716): single-strand binding protein [K03111]
- rnhA (SRU_1185): RNase H [K03469; EC 3.1.26.4]
- SRU_1109: ribonuclease H [K03469; EC 3.1.26.4]
- rnhB (SRU_2372): ribonuclease HII [K03470; EC 3.1.26.4]
- polA (SRU_1635): DNA polymerase I [K02335; EC 2.7.7.7]
- ligA (SRU_0888): DNA ligase, NAD-dependent [K01972; EC 6.5.1.2]
- SRU_1995: putative DNA polymerase II [K02319; EC 2.7.7.7]
